Organism: Homo sapiens
Evidence: text mining, prediction, high-throughput screens or automatic expansion of pathway diagrams; not curated as such by hand

Text-mined or predicted regulation:
- ZNF263 (Zinc finger protein 263) regulates transcription of [this gene product] [PAZAR, DoRothEA confidence D; PMID 19887448]
- Transcription factors without a cited paper, each regulates transcription of [this gene product]: CEBPA, CTCF, E2F4, ESR1, ETS1, FOS, FOXP1, GATA3, MITF, PRDM14, STAT1, TAL1, TFAP2C [PAZAR, DoRothEA confidence D]; CUX1, HNF4G, MNT [ReMap, DoRothEA confidence D]; FOXA1, HNF4A [ENCODE-proximal, PAZAR, DoRothEA confidence D]; FOXA2 [ENCODE-proximal]; RUNX1 [HOCOMOCO, JASPAR, PAZAR, DoRothEA confidence C]

Target: BDH1
Identifier: Q02338
Protein name: D-beta-hydroxybutyrate dehydrogenase, mitochondrial